DTMP biosynthesis via salvage pathway in Duganella radicis

Class: Pyrimidine metabolism. Proteins placed by automatic annotation (unreviewed entries).

Sub-pathway: dTMP from thymine
Step 1 of 2: thymidine phosphorylase (EC 2.4.2.4); pyrimidine-nucleoside phosphorylase (EC 2.4.2.2). Genes: deoA (GM676_06640, A0A6L6PFB8)
  thymidine + phosphate = 2-deoxy-alpha-D-ribose 1-phosphate + thymine [RHEA:16037]
